KBase model GCF_000219355.1, a genome-scale metabolic model of Candidatus Midichloria mitochondrii IricVA: subsystems with one or two reactions
The model file names no subsystems; reactions are grouped by the subsystem or pathway that their identifiers have in BiGG, VMH, KEGG or MetaCyc, so a group may be only a fragment of its pathway.

superpathway of (Kdo)2-lipid A biosynthesis
1. D-arabinose-5-phosphate aldose-ketose-isomerase, EC 5.3.1.13
   D-Arabinose5-phosphate <-> D-Ribulose5-phosphate  (cytosol)
   Genes: MIDI_RS03250

(aminomethyl)phosphonate degradation
1. diphosphate phosphohydrolase, EC 3.6.1.1
   H2O + PPi -> 2 Phosphate + H+  (cytosol)
   Genes: MIDI_RS03190

Vitamin B6 metabolism
1. D-erythrose 4-phosphate:NAD+ oxidoreductase, EC 1.2.1.72
   H2O + NAD + D-Erythrose4-phosphate -> NADH + 2 H+ + 4-Phosphoerythronate  (cytosol)
   Genes: MIDI_RS05365
2. Pyridoxal 5-phosphate synthase
   L-Glutamine + Glyceraldehyde3-phosphate + D-Ribulose5-phosphate -> 3 H2O + Phosphate + Pyridoxal phosphate + L-Glutamate + H+  (cytosol)

Transport, Vacuolar
1. H2Ot5
   H2O [cytosol] -> H2O [extracellular space]
2. GLUt2
   L-Glutamate [extracellular space] + H+ [extracellular space] <-> L-Glutamate [cytosol] + H+ [cytosol]
   Genes: MIDI_RS02775 and MIDI_RS04000 and MIDI_RS00830

Teichoic acid biosynthesis
1. trans-hexaprenyltranstransferase, EC 2.5.1.-, 2.5.1.30
   Isopentenyldiphosphate + all-trans-Hexaprenyl diphosphate -> PPi + H+ + all-trans-Heptaprenyl diphosphate  (cytosol)
   Genes: MIDI_RS03550

superpathway of phospholipid biosynthesis I (bacteria)
1. acyl-CoA:sn-glycerol-3-phosphate 1-O-acyltransferase, EC 2.3.1.15
   Glycerol-3-phosphate + strcoa -> CoA + 1-octadecanoyl-sn-glycerol 3-phosphate  (cytosol)
   Genes: MIDI_RS04160 and MIDI_RS01145

Pentose and glucuronate interconversions
1. UTP:alpha-D-glucose-1-phosphate uridylyltransferase, EC 2.7.7.9
   UTP + Glucose-1-phosphate <-> PPi + UDP-glucose  (cytosol)
   Genes: MIDI_RS03735

superoxide radicals degradation
1. Superoxide:superoxide oxidoreductase, EC 1.15.1.1
   2 H+ + 2 O2- -> O2 + H2O2  (cytosol)
   Genes: MIDI_RS02260

superpathway of chorismate metabolism
1. GTP 7,8-8,9-dihydrolase, EC 3.5.4.16
   H2O + GTP -> Formate + H+ + 7,8-Dihydroneopterin 3'-triphosphate  (cytosol)
   Genes: MIDI_RS04835
2. 1,4-dihydroxy-2-naphthoate octaprenyltransferase, EC 2.5.1.74
   1-4-Dihydroxy-2-naphthoate + Farnesylfarnesylgeraniol -> CO2 + PPi + 2-Demethylmenaquinol 8  (cytosol)

Lysine degradation
1. 6-Amino-2-oxohexanoate cyclation
   2-Oxo-6-aminocaproate -> H2O + H+ + delta1-Piperideine-2-carboxylate  (cytosol)

Citric Acid Cycle
1. fumarate reductase, EC 1.3.99.1
   Fumarate + Menaquinol 8 <-> Succinate + Menaquinone 8  (cytosol)
   Genes: MIDI_RS04875 or MIDI_RS04885 or (MIDI_RS00665 and MIDI_RS04875)
2. fumarate reductase, EC 1.3.99.1
   Fumarate + 2-Demethylmenaquinol 8 <-> Succinate + 2-Demethylmenaquinone 8  (cytosol)
   Genes: MIDI_RS04875 or MIDI_RS04885 or (MIDI_RS00665 and MIDI_RS04875)

Oxidoreduction of electron transfer metabolites
1. NADH dehydrogenase (ubiquinone-8 & 3.5 protons), EC 1.6.5.3
   NADH [cytosol] + 4.5 H+ [cytosol] + Ubiquinone-8 [cytosol] <-> NAD [cytosol] + 3.5 H+ [extracellular space] + Ubiquinol-8 [cytosol]
   Genes: MIDI_RS04790 and MIDI_RS00555 and MIDI_RS00565 and MIDI_RS00545 and MIDI_RS05040 and MIDI_RS00560 and MIDI_RS00590 and MIDI_RS00575 and MIDI_RS05675 and MIDI_RS00550 and MIDI_RS00570 and MIDI_RS04375 and MIDI_RS05105 and MIDI_RS04370

rubber biosynthesis
1. Farnesyl diphosphate:Isopentenyl diphosphate farnesyl cistransferase, EC 2.5.1.-
   Isopentenyldiphosphate + Farnesyldiphosphate -> PPi + H+ + trans,trans,cis-Geranylgeranyl diphosphate  (cytosol)
   Genes: MIDI_RS03745

Fructose and mannose metabolism
1. D-Mannose 6-phosphate 1,6-phosphomutase, EC 5.4.2.8
   D-mannose-6-phosphate <-> D-Mannose1-phosphate  (cytosol)
   Genes: MIDI_RS04685
2. GDP:D-mannose-1-phosphate guanylyltransferase, EC 2.7.7.22
   GDP + D-Mannose1-phosphate <-> Phosphate + GDP-mannose  (cytosol)
   Genes: MIDI_RS05065

ATP biosynthesis
1. F(1)-ATPase, EC 3.6.3.14, 7.1.2.2
   ADP [cytosol] + Phosphate [cytosol] + 4 H+ [extracellular space] <-> H2O [cytosol] + ATP [cytosol] + 3 H+ [cytosol]
   Genes: MIDI_RS05470 and MIDI_RS05465

D-Alanine metabolism
1. alanine racemase, EC 5.1.1.1
   L-Alanine <-> D-Alanine  (cytosol)
   Genes: MIDI_RS01035
2. D-AlanineD-Alanine ligase (ADP-forming), EC 6.3.2.4
   ATP + 2 D-Alanine -> ADP + Phosphate + H+ + Ala-Ala  (cytosol)

ophiobolin F biosynthesis
1. geranylgeranyl-diphosphate:isopentenyl-diphosphate transtransferase, EC 2.5.1.81
   Isopentenyldiphosphate + Geranylgeranyl diphosphate -> PPi + H+ + pendp  (cytosol)
   Genes: MIDI_RS03550

aerobic respiration I (cytochrome c)
1. fumarate reductase complex (i.e. FRD, involved in anaerobic respiration, repressed in aerobic respiration), EC 1.3.5.1, 1.3.99.1
   Succinate + Ubiquinone-8 <-> Fumarate + Ubiquinol-8  (cytosol)
   Genes: MIDI_RS04875 or MIDI_RS04885 or (MIDI_RS00665 and MIDI_RS04875)

Quinone Biosynthesis
1. PPTT, EC 2.5.1.-, 2.5.1.33
   Isopentenyldiphosphate + pendp -> PPi + H+ + all-trans-Hexaprenyl diphosphate  (cytosol)
   Genes: MIDI_RS03550

Carbon fixation pathways in prokaryotes
1. Succinate:(acceptor) oxidoreductase, EC 1.3.99.1
   Fumarate + FADH2 -> FAD + Succinate + H+  (cytosol)
   Genes: MIDI_RS04885 or (MIDI_RS00665 and MIDI_RS04875)

superpathway of cytosolic glycolysis (plants), pyruvate dehydrogenase and TCA cycle
1. 2-Oxoglutarate dehydrogenase complex, EC 1.2.1.M9, 1.2.4.2, 1.8.1.4
   NAD + CoA + 2-Oxoglutarate <-> NADH + CO2 + Succinyl-CoA  (cytosol)
   Genes: MIDI_RS03420

Nucleotide Metabolism
1. adenylate kinase (Inorganic triphosphate)
   AMP + Triphosphate <-> ADP + PPi  (cytosol)
   Genes: MIDI_RS00215

Caffeine metabolism
1. rxn07759, EC 1.13.12.-
   H2O + NAD + Formaldehyde + XAN -> NADH + O2 + H+ + 1-Methylxanthine  (cytosol)
2. rxn07765, EC 1.13.12.-
   H2O + NAD + Formaldehyde + 1-Methylxanthine -> NADH + O2 + H+ + Theophylline  (cytosol)

Lipids
1. b-ketoacyl synthetase (n-C14:0)
   12 NADPH + Acetyl-CoA + 17 H+ + 6 Malonyl-CoA -> 5 H2O + 12 NADP + 7 CoA + 6 CO2 + Myristic acid  (cytosol)

beta-Alanine metabolism
1. beta-alanine:2-oxoglutarate aminotransferase, EC 2.6.1.19, 2.6.1.55
   L-Glutamate + 3-Oxopropanoate -> 2-Oxoglutarate + beta-Alanine  (cytosol)
2. (R)-Pantoate:beta-alanine ligase (AMP-forming), EC 6.3.2.1
   ATP + beta-Alanine + Pantoate -> PPi + AMP + 2 H+ + PAN  (cytosol)

L-lysine biosynthesis I
1. L-Aspartate-4-semialdehyde hydro-lyase (adding pyruvate and cyclizing), EC 4.2.1.52
   Pyruvate + L-Aspartate4-semialdehyde -> 2 H2O + H+ + Dihydrodipicolinate  (cytosol)

Glyoxylate and dicarboxylate metabolism
1. hydroxypyruvate carboxy-lyase (glycolaldehyde-forming), EC 4.1.1.40
   CO2 + Glycolaldehyde -> H+ + Hydroxypyruvate  (cytosol)

Synthesis and degradation of ketone bodies
1. acetyl-CoA:acetoacetyl-CoA C-acetyltransferase (thioester-hydrolysing, carboxymethyl-forming), EC 2.3.3.10, 4.1.3.5
   H2O + Acetyl-CoA + Acetoacetyl-CoA -> CoA + H+ + HMG-CoA  (cytosol)

Carbon fixation in photosynthetic organisms
1. D-fructose-6-phosphate D-erythrose-4-phosphate-lyase (adding phosphate; acetyl-phosphate-forming), EC 4.1.2.22
   Phosphate + D-fructose-6-phosphate -> H2O + Acetylphosphate + D-Erythrose4-phosphate  (cytosol)

Benzoate degradation
1. 3,4-dihydroxybenzoate carboxy-lyase (catechol-forming), EC 4.1.1.63
   H+ + Protocatechuate -> CO2 + Catechol  (cytosol)
2. 4-hydroxybenzoate,NADPH:oxygen oxidoreductase (3-hydroxylating), EC 1.14.13.2, 1.14.13.33
   H2O + NADP + Protocatechuate -> NADPH + O2 + H+ + 4-Hydroxybenzoate  (cytosol)

Sulfur metabolism
1. Methanethiol:oxygen oxidoreductase, EC 1.8.3.4
   H2O2 + Formaldehyde + H+ + H2S -> H2O + O2 + MTTL  (cytosol)

Valine, leucine, and isoleucine metabolism
1. 3-isopropylmalate dehydrogenase
   NAD + 2-Isopropylmalate -> NADH + CO2 + 4MOP  (cytosol)
2. acyl-CoA dehydrogenase (isovaleryl-CoA), EC 1.3.99.10
   NADH + H+ + Dimethylacryloyl-CoA -> NAD + Isovaleryl-CoA  (cytosol)

long-chain fatty acid activation
1. acyl-coenzyme A ligase, EC 6.2.1.3
   ATP + CoA + Myristic acid -> PPi + AMP + H+ + Myristoyl-CoA  (cytosol)

Valine, leucine and isoleucine biosynthesis
1. acetyl-CoA:3-methyl-2-oxobutanoate C-acetyltransferase (thioester-hydrolysing, carboxymethyl-forming), EC 2.3.3.13, 4.1.3.12
   H2O + Acetyl-CoA + 3-Methyl-2-oxobutanoate -> CoA + H+ + 2-Isopropylmalate  (cytosol)
2. (R)-2,3-Dihydroxy-3-methylpentanoate hydro-lyase, EC 4.2.1.9
   2,3-Dihydroxy-3-methylvalerate -> H2O + 3MOP  (cytosol)

Lipid A-core biosynthesis (E. coli K-12)
1. heptosyltransferase I (LPS core synthesis), EC 2.4.-.-
   3 H+ + kdo2-lipid a + ADP-L-glycero-D-manno-heptose -> ADP + heptosyl-kdo2-lipidA  (cytosol)
2. heptosyltransferase II (LPS core synthesis), EC 2.-.-.-
   ADP-L-glycero-D-manno-heptose + heptosyl-kdo2-lipidA -> ADP + heptosyl-heptosyl-kdo2-lipidA  (cytosol)

Proline Metabolism
1. D1-pyrroline-5-carboxylate dehydrogenase, mitochondrial
   NADPH + L-Glutamate + 2 H+ -> H2O + NADP + L-Glutamate5-semialdehyde  (cytosol)

Channel-type facilitator
1. potassium transport out via proton antiport, EC 2.A.37.-.-
   H+ [cytosol] + K+ [extracellular space] -> H+ [extracellular space] + K+ [cytosol]

Glycerolipid metabolism
1. ATP:glycerol 3-phosphotransferase, EC 2.7.1.30
   ATP + Glycerol -> ADP + H+ + Glycerol-3-phosphate  (cytosol)

Threonine and Lysine Metabolism
1. diaminopimelate dehydrogenase
   NADPH + NH3 + 2 H+ + tetrahydrodipicolinate -> NADP + meso-2,6-Diaminopimelate  (cytosol)

Fatty Acid Degradation
1. Acetyl-CoA:acetyl-CoA C-acetyltransferase, EC 2.3.1.9
   2 Acetyl-CoA -> CoA + Acetoacetyl-CoA  (cytosol)

C5-Branched dibasic acid metabolism
1. propanoyl-CoA:glyoxylate C-propanoyltransferase (thioester-hydrolysing, 2-carboxyethyl-forming), EC 2.3.3.11
   CoA + H+ + 2-Hydroxyglutarate -> H2O + Glyoxalate + Propionyl-CoA  (cytosol)

Biosynthesis of vancomycin group antibiotics
1. 4-hydroxyphenylpyruvate:oxygen oxidoreductase (decarboxylating), EC 1.13.11.46
   CO2 + (S)-4-Hydroxymandelate -> O2 + p-hydroxyphenylpyruvate  (cytosol)

Tyrosine metabolism
1. L-tyrosine phenol-lyase (deaminating; pyruvate-forming), EC 4.1.99.2
   NH3 + Pyruvate + Phenol -> H2O + L-Tyrosine  (cytosol)

L-proline biosynthesis II (from arginine)
1. L-Citrulline N5-carbamoyldihydrolase, EC 3.5.1.20
   CO2 + NH3 + Ornithine -> H2O + 2 H+ + Citrulline  (cytosol)

Alternate Carbon Metabolism
1. allantoate amidohydrolase, EC 3.5.3.9
   CO2 + 2 NH3 + Ureidoglycolate -> 2 H2O + 2 H+ + Allantoate  (cytosol)

S-methyl-5-thio-alpha-D-ribose 1-phosphate degradation II
1. O-acetyl-L-homoserine:methanethiol 3-amino-3-carboxypropyltransferase, EC 2.5.1.49, 4.2.99.10
   MTTL + O-Acetyl-L-homoserine -> Acetate + L-Methionine + H+  (cytosol)

L-glutamate degradation V (via hydroxyglutarate)
1. rxn11732, EC 1.1.1.95
   NADH + 2-Oxoglutarate + H+ -> NAD + 2-Hydroxyglutarate  (cytosol)

Fatty acid synthesis
1. Fatty acid biosynthesis (n-C18:0)
   16 NADPH + 15 H+ + Acetoacetyl-ACP + 7 Malonyl-acyl-carrierprotein- -> 8 H2O + 16 NADP + 7 CO2 + 7 ACP + Octadecanoyl-ACP  (cytosol)

Nucleotides and nucleic acids
1. uricase, EC 1.7.3.3
   CO2 + H2O2 + H+ + Allantoin -> 2 H2O + O2 + Urate  (cytosol)

superpathway of branched chain amino acid biosynthesis
1. ketol-acid reductoisomerase (2-Acetolactate), EC 1.1.1.86
   NADPH + H+ + 2-Aceto-2-hydroxybutanoate -> NADP + 2,3-Dihydroxy-3-methylvalerate  (cytosol)

Transport, extracellular
1. calcium transport in/out via proton antiporter, EC 2.A.19.-.-
   Ca2+ [extracellular space] + H+ [cytosol] -> Ca2+ [cytosol] + H+ [extracellular space]